# Amino acid metabolism > degradation > branched-chain amino acid > valine > methylmalonate-semialdehyde dehydrogenase

Organism: Populus trichocarpa
Source: MapMan bin assignment (PLAZA 5.0)

Genes assigned to this bin (5):
- LOC127904916 (methylmalonate-semialdehyde dehydrogenase [acylating], mitochondrial-like)
- LOC7476430 (methylmalonate-semialdehyde dehydrogenase [acylating], mitochondrial)
- LOC7478777 (methylmalonate-semialdehyde dehydrogenase [acylating], mitochondrial)
- LOC7478778 (methylmalonate-semialdehyde dehydrogenase [acylating], mitochondrial)
- LOC7487827 (methylmalonate-semialdehyde dehydrogenase [acylating], mitochondrial)

Identifier: 4.2.7.6.2
Parent bin: Amino acid metabolism > degradation > branched-chain amino acid > valine
